Organism: Pseudokineococcus lusitanus. Proteins placed by automatic annotation (unreviewed entries).

Other members. Genes: EDC03_1200 (A0A3N1HM27)

Pathway: dTDP-L-rhamnose biosynthesis (carbohydrate biosynthesis) in Pseudokineococcus lusitanus.
